Glycine cleavage in Granulibacter bethesdensis CGDNIH1

Genome GCF_000014285.2 (Alphaproteobacteria); 2 of 5 orthologous groups present.

- GcvT, Glycine cleavage system protein T (aminomethyltransferase) (COG0404; EC 2.1.2.10): GBCGDNIH1_RS10400 (WP_011630788.1, 995 aa), GBCGDNIH1_RS13235 (WP_043452596.1, 1006 aa), GBCGDNIH1_RS21635 (WP_198353661.1, 760 aa), GBCGDNIH1_RS21645 (WP_011632526.1, 369 aa)
- Lpd, Dihydrolipoyl dehydrogenase (COG1249; EC 1.8.1.4): GBCGDNIH1_RS18460 (WP_011631894.1, 465 aa), GBCGDNIH1_RS18765 (WP_011631953.1, 496 aa), GBCGDNIH1_RS19655 (WP_043452854.1, 459 aa), GBCGDNIH1_RS22845 (WP_011632766.1, 463 aa)
Not found in this genome: GcvP1 (COG0403), GcvP2 (COG1003), GcvH (COG0509)
